Organism: Paenibacillus rhizosphaerae. Proteins placed by automatic annotation (unreviewed entries).

Sub-pathway: (S)-malate from fumarate
Step 1 of 1: fumarate hydratase (EC 4.2.1.2). Genes: fumC (BK138_19050, A0A1R1EMI1)
  (S)-malate = fumarate + H2O [RHEA:12460]

Sub-pathway: oxaloacetate from (S)-malate (quinone route)
Step 1 of 1: malate dehydrogenase (quinone) (EC 1.1.5.4). Genes: mqo (BK138_19940, A0A1R1EMZ3)
  (S)-malate + a quinone = a quinol + oxaloacetate [RHEA:46012]

Sub-pathway: isocitrate from oxaloacetate
Step 1 of 2: citrate synthase (unknown stereospecificity) (EC 2.3.3.16); citrate (Si)-synthase (EC 2.3.3.1). Genes: BK138_15470 (A0A1R1ERT0)
  oxaloacetate + acetyl-CoA + H2O = citrate + CoA + H(+) [RHEA:16845]
Step 2 of 2: aconitate hydratase (EC 4.2.1.3); 2-methylisocitrate dehydratase (EC 4.2.1.99). Genes: BK138_31000 (A0A1R1EAE5)
  citrate = D-threo-isocitrate [RHEA:10336]
  (2S,3R)-3-hydroxybutane-1,2,3-tricarboxylate = 2-methyl-cis-aconitate + H2O [RHEA:17941]

Sub-pathway: succinate from succinyl-CoA (ligase route)
Step 1 of 1: succinate--CoA ligase (ADP-forming) (EC 6.2.1.5); succinate--CoA ligase (GDP-forming) (EC 6.2.1.4). Genes: sucC (BK138_08170, A0A1R1F338), sucD (BK138_08165, A0A1R1F391)
  succinate + ATP + CoA = succinyl-CoA + ADP + phosphate [RHEA:17661]
  GTP + succinate + CoA = succinyl-CoA + GDP + phosphate [RHEA:22120]

Pathway: tricarboxylic acid cycle (carbohydrate metabolism) in Paenibacillus rhizosphaerae.
